Pathway: Carbon fixation in photosynthetic organisms - Planktomarina temperata
KEGG pathway ptp00710
Organism: Planktomarina temperata (Prokaryotes > Bacteria > Alphaproteobacteria > Planktomarina)
The steps and any description are KEGG's general ones. This genome's genes are matched to them by orthology.
Class: Metabolism > Energy metabolism

[CAM (Crassulacean acid metabolism), light (module M00169, complete in this genome)]
1) (S)-Malate <=> Pyruvate + CO2. (S)-Malate + NADP+ <=> Pyruvate + CO2 + NADPH + H+ (R00216, EC 1.1.1.40). Catalysed by malate dehydrogenase (oxaloacetate-decarboxylating)(NADP+): maeB (RCA23_c30600).
2) Pyruvate => Phosphoenolpyruvate. ATP + Pyruvate + Orthophosphate <=> AMP + Phosphoenolpyruvate + Diphosphate (R00206, EC 2.7.9.1). Catalysed by pyruvate, orthophosphate dikinase: ppdK (RCA23_c02380).

[Reductive pentose phosphate cycle (Calvin cycle) (module M00165, partly present)]
1) CO2 + D-Ribulose 1,5-bisphosphate => 3-Phospho-D-glycerate. Reaction R00024. No gene is listed for this step.
2) 3-Phospho-D-glycerate => 3-Phospho-D-glyceroyl phosphate. ATP + 3-Phospho-D-glycerate <=> ADP + 3-Phospho-D-glyceroyl phosphate (R01512, EC 2.7.2.3). Catalysed by phosphoglycerate kinase: pgk (RCA23_c17960).
3) 3-Phospho-D-glyceroyl phosphate => D-Glyceraldehyde 3-phosphate. D-Glyceraldehyde 3-phosphate + Orthophosphate + NAD+ <=> 3-Phospho-D-glyceroyl phosphate + NADH + H+ (R01061, EC 1.2.1.12). Catalysed by glyceraldehyde 3-phosphate dehydrogenase (phosphorylating): gap1 (RCA23_c03820), gap2 (RCA23_c14690), gap3 (RCA23_c14700).
4) D-Glyceraldehyde 3-phosphate <=> Glycerone phosphate (R01015, EC 5.3.1.1). Catalysed by triosephosphate isomerase (TIM): tpiA (RCA23_c09580).
5) D-Glyceraldehyde 3-phosphate + Glycerone phosphate => D-Fructose 1,6-bisphosphate. D-Fructose 1,6-bisphosphate <=> Glycerone phosphate + D-Glyceraldehyde 3-phosphate (R01068, EC 4.1.2.13). Catalysed by fructose-bisphosphate aldolase, class I: fda (RCA23_c17970); fructose-bisphosphate aldolase, class II: fba (RCA23_c19500).
6) D-Fructose 1,6-bisphosphate => D-Fructose 6-phosphate. D-Fructose 1,6-bisphosphate + H2O <=> D-Fructose 6-phosphate + Orthophosphate (R00762, EC 3.1.3.11). Catalysed by fructose-1,6-bisphosphatase II / sedoheptulose-1,7-bisphosphatase: glpX (RCA23_c21860).
7) D-Fructose 6-phosphate + D-Glyceraldehyde 3-phosphate <=> D-Erythrose 4-phosphate + D-Xylulose 5-phosphate (R01067, EC 2.2.1.1). Catalysed by transketolase: RCA23_c02680, RCA23_c02700, RCA23_c02710, tktA (RCA23_c14710).
8) D-Erythrose 4-phosphate + Glycerone phosphate => Sedoheptulose 1,7-bisphosphate. Sedoheptulose 1,7-bisphosphate <=> Glycerone phosphate + D-Erythrose 4-phosphate (R01829, EC 4.1.2.13). Catalysed by fructose-bisphosphate aldolase, class I: fda; fructose-bisphosphate aldolase, class II: fba.
9) From the product of step 7: D-Erythrose 4-phosphate + D-Fructose 6-phosphate => Sedoheptulose 7-phosphate + D-Glyceraldehyde 3-phosphate. Sedoheptulose 7-phosphate + D-Glyceraldehyde 3-phosphate <=> D-Erythrose 4-phosphate + D-Fructose 6-phosphate (R08575, EC 2.2.1.2). Catalysed by transaldolase: RCA23_c09150.
10) From the product of step 8: Sedoheptulose 1,7-bisphosphate => Sedoheptulose 7-phosphate. Sedoheptulose 1,7-bisphosphate + H2O <=> Sedoheptulose 7-phosphate + Orthophosphate (R01845, EC 3.1.3.11, 3.1.3.37). Catalysed by fructose-1,6-bisphosphatase II / sedoheptulose-1,7-bisphosphatase: glpX.
11) Sedoheptulose 7-phosphate + D-Glyceraldehyde 3-phosphate <=> D-Ribose 5-phosphate + D-Xylulose 5-phosphate (R01641, EC 2.2.1.1). Catalysed by transketolase: RCA23_c02680, RCA23_c02700, RCA23_c02710, tktA.
12) D-Ribose 5-phosphate <=> D-Ribulose 5-phosphate (R01056, EC 5.3.1.6). Catalysed by ribose 5-phosphate isomerase A: rpiA (RCA23_c27630).
13) From the product of step 11: D-Xylulose 5-phosphate => D-Ribulose 5-phosphate. D-Ribulose 5-phosphate <=> D-Xylulose 5-phosphate (R01529, EC 5.1.3.1). Catalysed by ribulose-phosphate 3-epimerase: cfxE (RCA23_c01330).
14) D-Ribulose 5-phosphate => D-Ribulose 1,5-bisphosphate. Reaction R01523. No gene is listed for this step.

[Further reactions]
* Oxaloacetate => (S)-Malate. (S)-Malate + NAD+ <=> Oxaloacetate + NADH + H+ (R00342, EC 1.1.1.37). Catalysed by malate dehydrogenase: mdh (RCA23_c14010).
* Oxaloacetate => Phosphoenolpyruvate. ATP + Oxaloacetate <=> ADP + Phosphoenolpyruvate + CO2 (R00341, EC 4.1.1.49). Catalysed by phosphoenolpyruvate carboxykinase (ATP): pckA (RCA23_c05230).

[Modules complete in this genome]
* CAM (Crassulacean acid metabolism), light (M00169)
